LOC104105495 targets
Nicotiana tomentosiformis, PlantRegMap

Genes with the motif in their promoter (252):
LOC104084450, LOC104084669, LOC104084964, LOC104085000, LOC104085074, LOC104085108, LOC104085165, LOC104085405, LOC104085421, LOC104085488, LOC104085503, LOC104085506, LOC104085518, LOC104085606, LOC104085645, LOC104085763, LOC104085804, LOC104086093, LOC104086268, LOC104086614, LOC104086664, LOC104086729, LOC104086744, LOC104087005, LOC104087250,
LOC104087326, LOC104087427, LOC104087794, LOC104087886, LOC104087938, LOC104088271, LOC104088501, LOC104088679, LOC104088773, LOC104088842, LOC104089132, LOC104089556, LOC104089713, LOC104089907, LOC104089911, LOC104089964, LOC104090025, LOC104090159, LOC104090362, LOC104090452, LOC104090525, LOC104090748, LOC104090900, LOC104090946, LOC104090958,
LOC104091076, LOC104091130, LOC104091132, LOC104091238, LOC104091760, LOC104091811, LOC104091945, LOC104091967, LOC104092019, LOC104092226, LOC104092247, LOC104092436, LOC104092499, LOC104092619, LOC104092767, LOC104093023, LOC104093033, LOC104093066, LOC104093168, LOC104093231, LOC104093234, LOC104093385, LOC104093562, LOC104093796, LOC104093889,
LOC104093970, LOC104094042, LOC104094390, LOC104094582, LOC104094837, LOC104094975, LOC104095163, LOC104095268, LOC104095284, LOC104095324, LOC104095536, LOC104095562, LOC104095846, LOC104095896, LOC104096095, LOC104096236, LOC104096245, LOC104096656, LOC104096792, LOC104096843, LOC104096945, LOC104097345, LOC104097350, LOC104097502, LOC104097512,
LOC104097560, LOC104097665, LOC104097700, LOC104097721, LOC104098087, LOC104098384, LOC104099265, LOC104099755, LOC104100334, LOC104100710, LOC104100856, LOC104101026, LOC104101037, LOC104101048, LOC104101373, LOC104101431, LOC104101686, LOC104102003, LOC104102064, LOC104102075, LOC104102125, LOC104102323, LOC104102840, LOC104102878, LOC104103206,
LOC104103216, LOC104103642, LOC104103709, LOC104103829, LOC104103950, LOC104103982, LOC104104016, LOC104104305, LOC104104462, LOC104104615, LOC104104693, LOC104104756, LOC104105216, LOC104105445, LOC104105448, LOC104105460, LOC104105548, LOC104105734, LOC104105927, LOC104106046, LOC104106147, LOC104106278, LOC104106283, LOC104106388, LOC104106403,
LOC104106522, LOC104106530, LOC104107114, LOC104107746, LOC104107872, LOC104108353, LOC104108458, LOC104108523, LOC104108608, LOC104108757, LOC104108839, LOC104109159, LOC104109260, LOC104109278, LOC104109387, LOC104109585, LOC104109910, LOC104109939, LOC104109940, LOC104109945, LOC104110071, LOC104110075, LOC104110158, LOC104110223, LOC104110226,
LOC104110618, LOC104110734, LOC104111191, LOC104111599, LOC104111656, LOC104111688, LOC104111700, LOC104111719, LOC104111753, LOC104111787, LOC104111887, LOC104112468, LOC104112504, LOC104112714, LOC104112780, LOC104112831, LOC104112951, LOC104113260, LOC104113469, LOC104113751, LOC104114104, LOC104114302, LOC104114318, LOC104114812, LOC104114870,
LOC104114921, LOC104115103, LOC104115487, LOC104115495, LOC104115570, LOC104115778, LOC104115845, LOC104116277, LOC104116420, LOC104116495, LOC104116660, LOC104116994, LOC104117108, LOC104117140, LOC104117264, LOC104117711, LOC104117774, LOC104117898, LOC104117921, LOC104117954, LOC104117958, LOC104118088, LOC104118186, LOC104118576, LOC104118847,
LOC104118902, LOC104118982, LOC104119494, LOC104119517, LOC104119523, LOC104119625, LOC104119733, LOC104119778, LOC104119824, LOC104120220, LOC104120233, LOC104120398, LOC104120421, LOC104120422, LOC104120526, LOC104120640, LOC104120644, LOC104120720, LOC104121306, LOC104121412, LOC104121508, LOC104121534, rpoA, rps12, TRNAD-GUC,
TRNAG-UCC, TRNAI-UAU
